Organism: Roseinatronobacter bogoriensis subsp. barguzinensis. Proteins placed by automatic annotation (unreviewed entries).

Sub-pathway: 2-oxobutanoate from L-threonine
Step 1 of 1: threonine ammonia-lyase (EC 4.3.1.19). Genes: ilvA (BG454_06020, A0A2K8KE64)
  L-threonine = 2-oxobutanoate + NH4(+) [RHEA:22108]

Sub-pathway: 2-oxobutanoate from pyruvate
Step 1 of 3: (R)-citramalate synthase (EC 2.3.3.21). Genes: BG454_10095 (A0A2K8K9K0)
  pyruvate + acetyl-CoA + H2O = (3R)-citramalate + CoA + H(+) [RHEA:19045]

Sub-pathway: L-isoleucine from 2-oxobutanoate
Step 1 of 4: acetolactate synthase (EC 2.2.1.6). Genes: BG454_04165 (A0A2K8K6N1), BG454_04170 (A0A2K8KB44)
  2 pyruvate + H(+) = (2S)-2-acetolactate + CO2 [RHEA:25249]
Step 2 of 4: ketol-acid reductoisomerase (NADP(+)) (EC 1.1.1.86); ketol-acid reductoisomerase [NAD(P)(+)] (EC 1.1.1.383). Genes: ilvC (BG454_14635, A0A2K8KBV0)
  (2R)-2,3-dihydroxy-3-methylbutanoate + NADP(+) = (2S)-2-acetolactate + NADPH + H(+) [RHEA:22068]
  (2R,3R)-2,3-dihydroxy-3-methylpentanoate + NADP(+) = (S)-2-ethyl-2-hydroxy-3-oxobutanoate + NADPH + H(+) [RHEA:13493]
Step 3 of 4: dihydroxy-acid dehydratase (EC 4.2.1.9). Genes: ilvD (BG454_02045, A0A2K8KAQ0)
  (2R,3R)-2,3-dihydroxy-3-methylpentanoate = (S)-3-methyl-2-oxopentanoate + H2O [RHEA:27694]
  (2R)-2,3-dihydroxy-3-methylbutanoate = 3-methyl-2-oxobutanoate + H2O [RHEA:24809]
Step 4 of 4: branched-chain-amino-acid transaminase (EC 2.6.1.42). Genes: ilvE (BG454_02700, A0A2K8KFE8)
  L-isoleucine + 2-oxoglutarate = (S)-3-methyl-2-oxopentanoate + L-glutamate [RHEA:24801]
  L-leucine + 2-oxoglutarate = 4-methyl-2-oxopentanoate + L-glutamate [RHEA:18321]
  L-valine + 2-oxoglutarate = 3-methyl-2-oxobutanoate + L-glutamate [RHEA:24813]

Pathway: L-isoleucine biosynthesis (amino-acid biosynthesis) in Roseinatronobacter bogoriensis subsp. barguzinensis.
